One subsystem of AGORA2 Hafnia alvei BIDMC 31, a genome-scale metabolic model of Hafnia alvei BIDMC 31, version 2.01: 4 reactions and 8 genes.
Reactions are grouped by the subsystem they have in other AGORA2 strains.

1. 2,3-dihydroxybenzoate adenylate synthase, EC 2.7.7.58
   2,3-Dihydroxybenzoate + ATP + H+ => (2,3-Dihydroxybenzoyl)adenylate + Diphosphate  (cytoplasm)
   Genes: g.209992.CDS.957

2. Malonate decarboxylase, EC 4.1.1.89
   Malonate + H+ => Acetate + CO2  (cytoplasm)
   Genes: unknown gene and g.209992.CDS.3397 and g.209992.CDS.3602 and g.209992.CDS.3389 and g.209992.CDS.3217 and g.209992.CDS.3385 and unknown gene

3. NADPH protein-disulfide oxidoreductase
   NADP+ + Protein dithiol <=> H+ + NADPH + Protein disulfide  (cytoplasm)
   Genes: g.209992.CDS.4934

4. Peptide-methionine thioredoxin-disulfide S-oxidoreductase
   H2O + Peptide-L-methionine + Oxidized thioredoxin <=> Peptide-L-methionine (R)-S-oxide + Reduced thioredoxin  (cytoplasm)
   Genes: g.209992.CDS.1525

Subsystem: Others